Organism: Sandaracinobacteroides saxicola M6, genome GCF_014117445.1 (Alphaproteobacteria); 8 of 27 orthologous groups of one pathway present.

- GspC, Type II secretion system/type IV pili GspC/PulC/PilP protein, contains PDZ domain (COG3031): H3309_RS10050 (WP_182294592.1, 187 aa)
- GspD, Type II/type III secretion systems/type IV pilus secretin GspD/PulD/PilQ/YscC/InvG/EscC/HrcC,GspD/ SctC family (COG1450): H3309_RS10045 (WP_182294591.1, 687 aa)
- GspE, Type II secretion system/type IV pilus assembly ATPase GspE/PulE/PilB (COG2804): H3309_RS10040 (WP_182294590.1, 473 aa)
- GspF, Type II secretion system/type IV pilus membrane platform protein GspF/PulF/PilC (COG1459): H3309_RS10035 (WP_182294589.1, 359 aa)
- GspO, Type II secretion system/type IV prepilin peptidase GspO/PulO/PilD (COG1989): H3309_RS10055 (WP_317983317.1, 247 aa)
- GspO, Type II secretion system/type IV prepilin peptidase GspO/PulO/PilD (COG2165): H3309_RS10030 (WP_243453924.1, 126 aa)
- PulJ, Type II secretion system protein PulJ/XcpW (COG4795): H3309_RS10020 (WP_182294587.1, 184 aa)
- PilF, Type IV pilus assembly pilotin PilF, contains TPR repeats (COG3063): H3309_RS03705 (WP_182297432.1, 585 aa), H3309_RS10970 (WP_182294751.1, 219 aa)
Not found in this genome: EpsS (COG6003), FimT (COG4970), GspL (COG4972), GspM (COG3166), GspN (COG6001), GspS (COG6002), ComE (COG4796), PilO (COG3167), FimV (COG3170), PilA (COG4969), PilE (COG4968), PilJ (COG6004), PilT (COG2805), PilV (COG4967), PilW (COG4966), PilX (COG4726), PilY1 (COG3419), PilX2 (COG6006), PilY2 (COG6005)

Pathway or system: Type II secretion/Type IV pili.
